# Terpenoid backbone biosynthesis - Celeribacter ethanolicus
KEGG pathway ceh00900
Organism: Celeribacter ethanolicus (Prokaryotes > Bacteria > Alphaproteobacteria > Celeribacter)
Projected from a reference pathway through KEGG orthologs, so not all of it need apply to this organism.
Class: Metabolism > Metabolism of terpenoids and polyketides

C5 isoprenoid biosynthesis, non-mevalonate pathway (module M00096, partly present)
(1) D-Glyceraldehyde 3-phosphate + Pyruvate <=> 1-Deoxy-D-xylulose 5-phosphate. Pyruvate + D-Glyceraldehyde 3-phosphate <=> 1-Deoxy-D-xylulose 5-phosphate + CO2 (R05636, EC 2.2.1.7). Catalysed by 1-deoxy-D-xylulose-5-phosphate synthase: dxs (CEW89_12460).
(2) 1-Deoxy-D-xylulose 5-phosphate => 2-C-Methyl-D-erythritol 4-phosphate. 2-C-Methyl-D-erythritol 4-phosphate + NADP+ <=> 1-Deoxy-D-xylulose 5-phosphate + NADPH + H+ (R05688, EC 1.1.1.267). Catalysed by 1-deoxy-D-xylulose-5-phosphate reductoisomerase: CEW89_03865.
(3) 2-C-Methyl-D-erythritol 4-phosphate => 4-(Cytidine 5'-diphospho)-2-C-methyl-D-erythritol. 2-C-Methyl-D-erythritol 4-phosphate + CTP <=> 4-(Cytidine 5'-diphospho)-2-C-methyl-D-erythritol + Diphosphate (R05633, EC 2.7.7.60). Catalysed by 2-C-methyl-D-erythritol 4-phosphate cytidylyltransferase / 2-C-methyl-D-erythritol 2,4-cyclodiphosphate synthase: CEW89_05080.
(4) 4-(Cytidine 5'-diphospho)-2-C-methyl-D-erythritol => 2-Phospho-4-(cytidine 5'-diphospho)-2-C-methyl-D-erythritol. 4-(Cytidine 5'-diphospho)-2-C-methyl-D-erythritol + ATP <=> 2-Phospho-4-(cytidine 5'-diphospho)-2-C-methyl-D-erythritol + ADP (R05634, EC 2.7.1.148). Catalysed by 4-diphosphocytidyl-2-C-methyl-D-erythritol kinase: CEW89_11025.
(5) 2-Phospho-4-(cytidine 5'-diphospho)-2-C-methyl-D-erythritol => 2-C-Methyl-D-erythritol 2,4-cyclodiphosphate. 2-Phospho-4-(cytidine 5'-diphospho)-2-C-methyl-D-erythritol <=> 2-C-Methyl-D-erythritol 2,4-cyclodiphosphate + CMP (R05637, EC 4.6.1.12). Catalysed by 2-C-methyl-D-erythritol 4-phosphate cytidylyltransferase / 2-C-methyl-D-erythritol 2,4-cyclodiphosphate synthase: CEW89_05080.
(6) 2-C-Methyl-D-erythritol 2,4-cyclodiphosphate => 1-Hydroxy-2-methyl-2-butenyl 4-diphosphate. 2-C-Methyl-D-erythritol 2,4-cyclodiphosphate + 2 Reduced ferredoxin <=> 1-Hydroxy-2-methyl-2-butenyl 4-diphosphate + H2O + 2 Oxidized ferredoxin (R08689, EC 1.17.7.1). Catalysed by (E)-4-hydroxy-3-methylbut-2-enyl-diphosphate synthase: CEW89_04845. Alternatively: 1-Hydroxy-2-methyl-2-butenyl 4-diphosphate + H2O + Oxidized flavodoxin <=> 2-C-Methyl-D-erythritol 2,4-cyclodiphosphate + Reduced flavodoxin (R10859, EC 1.17.7.3). Catalysed by (E)-4-hydroxy-3-methylbut-2-enyl-diphosphate synthase: CEW89_04845.
(7) 1-Hydroxy-2-methyl-2-butenyl 4-diphosphate => Isopentenyl diphosphate. 1-Hydroxy-2-methyl-2-butenyl 4-diphosphate + 2 Reduced ferredoxin + 2 H+ <=> Isopentenyl diphosphate + 2 Oxidized ferredoxin + H2O (R05884, EC 1.17.7.4). Catalysed by 4-hydroxy-3-methylbut-2-en-1-yl diphosphate reductase: CEW89_14775.
(8) Isopentenyl diphosphate <=> Dimethylallyl diphosphate. Reaction R01123. No gene is listed for this step.

C10-C20 isoprenoid biosynthesis, bacteria (module M00364, partly present)
(1) Dimethylallyl diphosphate + Isopentenyl diphosphate => Geranyl diphosphate. Dimethylallyl diphosphate + Isopentenyl diphosphate <=> Diphosphate + Geranyl diphosphate (R01658, EC 2.5.1.1). Catalysed by farnesyl diphosphate synthase: CEW89_12465.
(2) Geranyl diphosphate + Isopentenyl diphosphate => trans,trans-Farnesyl diphosphate. Geranyl diphosphate + Isopentenyl diphosphate <=> Diphosphate + trans,trans-Farnesyl diphosphate (R02003, EC 2.5.1.10). Catalysed by farnesyl diphosphate synthase: CEW89_12465.
(3) trans,trans-Farnesyl diphosphate + Isopentenyl diphosphate => Geranylgeranyl diphosphate. Reaction R02061. No gene is listed for this step.

Further reactions
Acetyl-CoA <=> Acetoacetyl-CoA. 2 Acetyl-CoA <=> CoA + Acetoacetyl-CoA (R00238, EC 2.3.1.9). Catalysed by acetyl-CoA C-acetyltransferase: CEW89_05630, CEW89_10990, CEW89_17085, CEW89_18495.
(S)-3-Hydroxy-3-methylglutaryl-CoA => (R)-Mevalonate. (R)-Mevalonate + CoA + 2 NADP+ <=> (S)-3-Hydroxy-3-methylglutaryl-CoA + 2 NADPH + 2 H+ (R02082, EC 1.1.1.34). Catalysed by hydroxymethylglutaryl-CoA reductase (NADPH): CEW89_09450.
1-Hydroxy-2-methyl-2-butenyl 4-diphosphate => Dimethylallyl diphosphate. Dimethylallyl diphosphate + 2 Oxidized ferredoxin + H2O <=> 1-Hydroxy-2-methyl-2-butenyl 4-diphosphate + 2 Reduced ferredoxin + 2 H+ (R08210, EC 1.17.7.4). Catalysed by 4-hydroxy-3-methylbut-2-en-1-yl diphosphate reductase: CEW89_14775.
trans,trans-Farnesyl diphosphate => di-trans,poly-cis-Undecaprenyl diphosphate. trans,trans-Farnesyl diphosphate + 8 Isopentenyl diphosphate <=> di-trans,poly-cis-Undecaprenyl diphosphate + 8 Diphosphate (R06447, EC 2.5.1.31). Catalysed by undecaprenyl diphosphate synthase: CEW89_03875.
trans,trans-Farnesyl diphosphate => all-trans-Octaprenyl diphosphate. trans,trans-Farnesyl diphosphate + 5 Isopentenyl diphosphate <=> all-trans-Octaprenyl diphosphate + 5 Diphosphate (R09248, EC 2.5.1.90). Catalysed by octaprenyl-diphosphate synthase: CEW89_11020.
